# External stimuli response > temperature > cold response > ICE-CBF-COR cold acclimation signalling

Organism: Solanum tuberosum
Source: MapMan bin assignment (Mercator4 v7, UniTato)

26 > 5 > 3 > 4 > 1 (2):
Soltu.DM.03G032550, Soltu.DM.06G024810

26 > 5 > 3 > 4 > 2 (6):
Soltu.DM.03G016700, Soltu.DM.03G016710, Soltu.DM.03G016720, Soltu.DM.03G016730, Soltu.DM.03G016740, Soltu.DM.03G016750

External stimuli response > temperature > cold response > ICE-CBF-COR cold acclimation signalling > regulatory protein *(COR413-PM) (2):
- Soltu.DM.01G048810
- Soltu.DM.02G008720

External stimuli response > temperature > cold response > ICE-CBF-COR cold acclimation signalling > regulatory protein *(COR413-TM) (1):
- Soltu.DM.02G014230

Identifier: 26.5.3.4
Parent bin: External stimuli response > temperature > cold response
Child terms with annotated genes: 26 > 5 > 3 > 4 > 1 (2); 26 > 5 > 3 > 4 > 2 (6); External stimuli response > temperature > cold response > ICE-CBF-COR cold acclimation signalling > regulatory protein *(COR413-PM) (2); External stimuli response > temperature > cold response > ICE-CBF-COR cold acclimation signalling > regulatory protein *(COR413-TM) (1)
